FAD biosynthesis in Hoylesella oralis ATCC 33269

Class: Cofactor biosynthesis. Proteins placed by automatic annotation (unreviewed entries).

Sub-pathway: FAD from FMN
Step 1 of 1: FAD synthase (EC 2.7.7.2); riboflavin kinase (EC 2.7.1.26). Genes: ribF (HMPREF0663_10570, E7RN70)
  FMN + ATP + H(+) = FAD + diphosphate [RHEA:17237]
  riboflavin + ATP = FMN + ADP + H(+) [RHEA:14357]
